One subsystem of EMBL GEMs Granulicella tundricola MP5ACTX9, a genome-scale metabolic model of Granulicella tundricola MP5ACTX9: 4 reactions and 5 genes.
The model file names no subsystems; reactions are grouped by the subsystem or pathway that their identifiers have in BiGG, VMH, KEGG or MetaCyc, so a group may be only a fragment of its pathway.

1. L-alanine dehydrogenase, EC 1.4.1.1
   L-Alanine + H2O + NAD+ => H+ + NADH + Ammonium + Pyruvate  (cytosol)
   Genes: WP_013579276.1

2. Pyridoxal-5-phosphate synthase
   Glyceraldehyde 3-phosphate + L-Glutamine + Alpha-D-Ribose 5-phosphate => L-Glutamate + H+ + 3 H2O + Phosphate + Pyridoxal 5'-phosphate  (cytosol)
   Genes: WP_013579878.1 and WP_013579883.1

3. Ornithine transacetylase, EC 2.3.1.35
   N2-Acetyl-L-ornithine + L-Glutamate <=> N-Acetyl-L-glutamate + Ornithine  (cytosol)
   Genes: WP_013579270.1 or WP_013579733.1

4. Phosphoserine:homoserine phosphotransferase
   L-Homoserine + O-Phospho-L-serine => O-Phospho-L-homoserine + L-Serine  (cytosol)

Genes: WP_013579276.1, WP_013579270.1, WP_013579733.1, WP_013579878.1, WP_013579883.1

Subsystem: Amino Acid Metabolism